# Exopolysaccharide biosynthesis - Mycobacterium lacus
KEGG pathway mlj00543
Organism: Mycobacterium lacus (Prokaryotes > Bacteria > Actinomycetota > Mycobacterium)
Projected from a reference pathway through KEGG orthologs, so not all of it need apply to this organism.
Only part of this genome's gene assignments is listed here.
Class: Metabolism > Glycan biosynthesis and metabolism

Extracellular polysaccharides or exopolysaccharides (EPS) are diverse macromolecules synthesized by microorganisms and secreted into the surrounding environment. Major parts of biofilms for bacterial communities are formed by exopolysaccharides, such as colonic acid, alginate, Psl polysaccharide, poly-N-acetyl-glucosamine and vibrio polysaccharide. Other examples of EPSs include amylovoran and stewartan in plant-pathogenic bacteria, as well as industrially used xanthan.

Genes
- cysE (MLAC_24040): serine acetyltransferase [K00640; EC 2.3.1.30]
- wecA (MLAC_09710): decaprenyl-phosphate N-acetylglucosaminephosphotransferase [K02851; EC 2.7.8.33, 2.7.8.35]
